EMBL GEMs Streptococcus merionis DSM 19192: Citric Acid Cycle
Organism: Streptococcus merionis DSM 19192
3 reactions and 5 genes.
The model file names no subsystems; reactions are grouped by the subsystem or pathway that their identifiers have in BiGG, VMH, KEGG or MetaCyc, so a group may be only a fragment of its pathway.

- CoA + S Succinyldihydrolipoamide => Succinyl-CoA + Dihydrolipoamide in the cytosol. Oxoglutarate dehydrogenase (dihydrolipoamide S-succinyltransferase) (EC 2.3.1.61), encoded by WP_018374226.1.
- Citrate => Acetate + Oxaloacetate in the cytosol. Citrate lyase (EC 4.1.3.6), encoded by WP_018374363.1 and WP_018374364.1 and WP_018374365.1.
- L-Malate + NAD+ <=> H+ + NADH + Oxaloacetate in the cytosol. Malate dehydrogenase (EC 1.1.1.37), encoded by WP_018374442.1.